Organism: Algoriphagus chordae. Proteins placed by automatic annotation (unreviewed entries).

Other members. Genes: LV85_02129 (A0A2W7R176)

Pathway: L-phenylalanine degradation (amino-acid degradation) in Algoriphagus chordae.
